# Nitrogen metabolism - Singulisphaera acidiphila
KEGG pathway saci00910
Organism: Singulisphaera acidiphila (Prokaryotes > Bacteria > Planctomycetota > Singulisphaera)
The steps and any description are KEGG's general ones. This genome's genes are matched to them by orthology.
Class: Metabolism > Energy metabolism

Reactions
- Nitrite => Ammonia. Ammonia + 2 H2O + 6 Oxidized ferredoxin <=> Nitrite + 6 Reduced ferredoxin + 6 H+ (R00790, EC 1.7.7.1). Catalysed by ferredoxin-nitrite reductase: Sinac_5751.
- Ammonia => L-Glutamine. ATP + L-Glutamate + Ammonia <=> ADP + Orthophosphate + L-Glutamine (R00253, EC 6.3.1.2). Catalysed by glutamine synthetase: Sinac_0840, Sinac_4895, Sinac_6086.
- L-Glutamate <=> Ammonia. L-Glutamate + NAD+ + H2O <=> 2-Oxoglutarate + Ammonia + NADH + H+ (R00243, EC 1.4.1.3). Catalysed by glutamate dehydrogenase (NAD(P)+): Sinac_5264.
- L-Glutamate <=> Ammonia. L-Glutamate + NADP+ + H2O <=> 2-Oxoglutarate + Ammonia + NADPH + H+ (R00248, EC 1.4.1.13, 1.4.1.3, 1.4.1.4). Catalysed by glutamate dehydrogenase (NAD(P)+): Sinac_5264; glutamate dehydrogenase (NADP+): Sinac_6822; glutamate synthase (NADPH) large chain: Sinac_4868; glutamate synthase (NADPH) small chain: Sinac_4867.
- L-Glutamine => L-Glutamate. 2 L-Glutamate + NADP+ <=> L-Glutamine + 2-Oxoglutarate + NADPH + H+ (R00114, EC 1.4.1.13). Catalysed by glutamate synthase (NADPH) large chain: Sinac_4868; glutamate synthase (NADPH) small chain: Sinac_4867.
- CO2 => HCO3-. HCO3- + H+ <=> CO2 + H2O (R10092, EC 4.2.1.1). Catalysed by carbonic anhydrase: Sinac_1281, Sinac_2882, Sinac_3353, Sinac_0163; carbonic anhydrase: Sinac_0012.
- 2-Nitropropane => Nitrite. Ethylnitronate + Oxygen + Reduced FMN <=> Acetaldehyde + Nitrite + FMN + H2O (R00025, EC 1.13.12.16). Catalysed by nitronate monooxygenase: Sinac_7401.
- Nitrile => Ammonia. Nitrile + 2 H2O <=> Carboxylate + Ammonia (R00540, EC 3.5.5.1). Catalysed by nitrilase: Sinac_1261.

Other genes on the map
- Sinac_5750: nitrate/nitrite transporter [K02575]
